Organism: Epilithonimonas zeae. Proteins placed by automatic annotation (unreviewed entries).

Sub-pathway: S-adenosyl-L-methionine from L-methionine
Step 1 of 1: methionine adenosyltransferase (EC 2.5.1.6). Genes: metK (SAMN05444409_3077, A0A1N6IWQ5)
  L-methionine + ATP + H2O = S-adenosyl-L-methionine + phosphate + diphosphate [RHEA:21080]

Pathway: S-adenosyl-L-methionine biosynthesis (amino-acid biosynthesis) in Epilithonimonas zeae.
